A KEGG organism pathway
Organism: Parasphingopyxis algicola (Prokaryotes > Bacteria > Alphaproteobacteria > Parasphingopyxis)
Derived from the reference map by orthology, which does not show that the pathway is active here.

Reaction sequence 1:
1) UDP-glucose => UDP-glucuronate. UDP-glucose + H2O + 2 NAD+ <=> UDP-glucuronate + 2 NADH + 2 H+ (R00286, EC 1.1.1.22). Catalysed by UDPglucose 6-dehydrogenase: HFP57_00575.
2) UDP-glucuronate <=> UDP-D-galacturonate (R01385, EC 5.1.3.6). Catalysed by UDP-glucuronate 4-epimerase: HFP57_00125.

Further reactions:
* L-Gulonate <=> L-Gulono-1,4-lactone. L-Gulono-1,4-lactone + H2O <=> L-Gulonate (R02933, EC 3.1.1.17). Catalysed by gluconolactonase: HFP57_16635.
* D-Glucuronolactone <=> D-Glucarate. D-Glucuronolactone + NAD+ + 2 H2O <=> D-Glucarate + NADH + H+ (R02957, EC 1.2.1.3). Catalysed by aldehyde dehydrogenase (NAD+): HFP57_16005, HFP57_17805.
* 2,5-Dioxopentanoate <=> 2-Oxoglutarate. 2,5-Dioxopentanoate + NADP+ + H2O <=> 2-Oxoglutarate + NADPH + H+ (R00264, EC 1.2.1.3). Catalysed by aldehyde dehydrogenase (NAD+): HFP57_16005, HFP57_17805.

Name of this pathway: Ascorbate and aldarate metabolism - Parasphingopyxis algicola
KEGG pathway palg00053
Class: Metabolism > Carbohydrate metabolism

Modules complete in this genome:
* UDP-GlcA/GalA biosynthesis, UDP-Glc => UDP-GlcA => UDP-GalA (M00999)
